RNA degradation - Agrococcus sp. SGAir0287
KEGG pathway agg03018
Organism: Agrococcus sp. SGAir0287 (Prokaryotes > Bacteria > Actinomycetota > Agrococcus)
The steps and any description are KEGG's general ones. This genome's genes are matched to them by orthology.
Class: Genetic Information Processing > Folding, sorting and degradation

## Genes
  C1N71_06225: ribonuclease E/G [K08300; EC 3.1.26.12]
  C1N71_04015: phosphopyruvate hydratase [K01689; EC 4.2.1.11]
  C1N71_09545: polyribonucleotide nucleotidyltransferase [K00962; EC 2.7.7.8]
  C1N71_07235: ATP-dependent RNA helicase [K05592; EC 5.6.2.7]
  C1N71_01890: DEAD/DEAH box helicase [K03654; EC 5.6.2.4]
  recQ (C1N71_02095): DNA helicase RecQ [K03654; EC 5.6.2.4]
  C1N71_09975: transcription termination factor Rho [K03628]
  C1N71_09495: RNase J family beta-CASP ribonuclease [K12574; EC 3.1.-.-]
  C1N71_01330: molecular chaperone DnaK [K04043]
  groL (C1N71_11010): chaperonin GroEL [K04077; EC 5.6.1.7]
  C1N71_11210: RNA degradosome polyphosphate kinase [K00937; EC 2.7.4.1]
  C1N71_14745: CCA tRNA nucleotidyltransferase [K00974; EC 2.7.7.72, 3.1.3.-, 3.1.4.-]
